Tyrosine, Tryptophan, and Phenylalanine Metabolism in Streptomyces pathocidini NRRL B 24287
Subsystem of EMBL GEMs Streptomyces pathocidini NRRL B 24287, a genome-scale metabolic model of Streptomyces pathocidini NRRL B 24287. It holds 20 reactions and 20 genes.
The model file names no subsystems; reactions are grouped by the subsystem or pathway that their identifiers have in BiGG, VMH, KEGG or MetaCyc, so a group may be only a fragment of its pathway.

1. 3-deoxy-D-arabino-heptulosonate 7-phosphate synthetase (DDPA), EC 2.5.1.54
   D-Erythrose 4-phosphate + H2O + Phosphoenolpyruvate => 2-Dehydro-3-deoxy-D-arabino-heptonate 7-phosphate + Phosphate  (cytosol)
   Genes: WP_055470425.1

2. 3-dehydroquinate synthase (DHQS), EC 4.2.3.4
   2-Dehydro-3-deoxy-D-arabino-heptonate 7-phosphate => 3-Dehydroquinate + Phosphate  (cytosol)
   Genes: WP_055470627.1

3. 3-dehydroquinate dehydratase, irreversible (DHQTi), EC 4.2.1.10
   3-Dehydroquinate => 3-Dehydroshikimate + H2O  (cytosol)
   Genes: WP_055470626.1

4. Shikimate dehydrogenase (SHK3Dr), EC 1.1.1.282
   3-Dehydroshikimate + H+ + Nicotinamide adenine dinucleotide phosphate - reduced <=> Nicotinamide adenine dinucleotide phosphate + Shikimate  (cytosol)
   Genes: WP_055470629.1

5. Shikimate kinase (SHKK), EC 2.7.1.71
   ATP + Shikimate => ADP + H+ + Shikimate 5-phosphate  (cytosol)
   Genes: WP_055470633.1

6. 3-phosphoshikimate 1-carboxyvinyltransferase (PSCVT), EC 2.5.1.19
   Phosphoenolpyruvate + Shikimate 5-phosphate <=> 5-O-(1-Carboxyvinyl)-3-phosphoshikimate + Phosphate  (cytosol)
   Genes: WP_055472923.1

7. Chorismate synthase (CHORS), EC 4.2.3.5
   5-O-(1-Carboxyvinyl)-3-phosphoshikimate => Chorismate + Phosphate  (cytosol)
   Genes: WP_055470628.1

8. Anthranilate synthase (ANS), EC 4.1.3.27
   Chorismate + L-Glutamine => Anthranilate + L-Glutamate + H+ + Pyruvate  (cytosol)
   Genes: WP_055472079.1 or WP_055472720.1

9. Anthranilate phosphoribosyltransferase (ANPRT), EC 2.4.2.18
   Anthranilate + 5-Phospho-alpha-D-ribose 1-diphosphate => Diphosphate + N-(5-Phospho-D-ribosyl)anthranilate  (cytosol)
   Genes: WP_055470240.1

10. Phosphoribosylanthranilate isomerase (irreversible) (PRAIi), EC 5.3.1.24
   N-(5-Phospho-D-ribosyl)anthranilate => 1-(2-Carboxyphenylamino)-1-deoxy-D-ribulose 5-phosphate  (cytosol)
   Genes: WP_055472716.1

11. Indole-3-glycerol-phosphate synthase (IGPS), EC 4.1.1.48
   1-(2-Carboxyphenylamino)-1-deoxy-D-ribulose 5-phosphate + H+ => C'-(3-Indolyl)-glycerol 3-phosphate + CO2 + H2O  (cytosol)
   Genes: WP_055470857.1

12. Tryptophan synthase (indoleglycerol phosphate) (TRPS1), EC 4.2.1.20
   C'-(3-Indolyl)-glycerol 3-phosphate + L-Serine => Glyceraldehyde 3-phosphate + H2O + L-Tryptophan  (cytosol)
   Genes: WP_055470858.1 and WP_055470859.1

13. Tryptophan synthase (indoleglycerol phosphate) (TRPS3), EC 4.2.1.20
   C'-(3-Indolyl)-glycerol 3-phosphate => Glyceraldehyde 3-phosphate + Indole  (cytosol)
   Genes: WP_055470858.1 and WP_055470859.1

14. Tryptophan synthase (indole) (TRPS2), EC 4.2.1.20
   Indole + L-Serine => H2O + L-Tryptophan  (cytosol)
   Genes: WP_055470858.1 and WP_055470859.1

15. Phenylalanine transaminase (PHETA1), EC 2.6.1.9
   2-Oxoglutarate + L-Phenylalanine <=> L-Glutamate + Phenylpyruvate  (cytosol)
   Genes: WP_055471148.1 or WP_055472332.1 or WP_055472567.1

16. Tyrosine transaminase (TYRTA), EC 2.6.1.1, 2.6.1.5, 2.6.1.57
   2-Oxoglutarate + L-Tyrosine <=> 3-(4-Hydroxyphenyl)pyruvate + L-Glutamate  (cytosol)
   Genes: WP_055471148.1 or WP_055472567.1

17. Indolepyruvate ferredoxin oxidoreductase (phenylpyvurate) (IOR2b)
   Coenzyme A + Phenylpyruvate + Ferredoxin (oxidized form 4:2) <=> CO2 + H+ + Phenylacetyl-CoA + Ferredoxin (reduced form 4:2)  (cytosol)

18. Chorismate mutase (CHORM), EC 5.4.99.5
   Chorismate => Prephenate  (cytosol)
   Genes: WP_055470870.1 or WP_055471910.1

19. Prephenate dehydrogenase (PPND), EC 1.3.1.12
   Nicotinamide adenine dinucleotide + Prephenate => 3-(4-Hydroxyphenyl)pyruvate + CO2 + Nicotinamide adenine dinucleotide - reduced  (cytosol)
   Genes: WP_055470870.1

20. Prephenate dehydratase (PPNDH), EC 4.2.1.91
   H+ + Prephenate => CO2 + H2O + Phenylpyruvate  (cytosol)
   Genes: WP_055470546.1